Phosphotransferase system (PTS) - Roseibium aggregatum
KEGG pathway ragg02060
Organism: Roseibium aggregatum (Prokaryotes > Bacteria > Alphaproteobacteria > Roseibium)
Projected from a reference pathway through KEGG orthologs, so not all of it need apply to this organism.
Class: Environmental Information Processing > Membrane transport

Interactions and regulation (reference wiring, genes placed by orthology):
  Key: -> activation, -| inhibition, => induced expression, =| repressed expression, --- binding, -+- dissociation, ..> indirect effect, -/- lost interaction, ... state change.
  QUB73_25805 [ptsH] -> QUB73_25810 [manXa] (phosphorylation)
  QUB73_25810 [manXa] is linked to D-Mannose 6-phosphate (relation type not given)
  D-Mannose is linked to QUB73_25810 [manXa] (relation type not given)
  Nitrogen is linked to ptsN (relation type not given)

Genes:
  QUB73_25805: HPr family phosphocarrier protein [K02784]
  QUB73_25810: PTS sugar transporter subunit IIA [K02793; EC 2.7.1.191]
  ptsP (QUB73_04460): (GenBank) phosphoenolpyruvate--protein phosphotransferase [K08484; EC 2.7.3.9]
  ptsN (QUB73_21445): (GenBank) PTS IIA-like nitrogen regulatory protein PtsN [K02806; EC 2.7.1.-]
